Calvin cycle in Bradyrhizobium shewense

Class: Carbohydrate biosynthesis. Proteins placed by automatic annotation (unreviewed entries).

Member: fructose-bisphosphate aldolase (EC 4.1.2.13). Genes: GA0061098_1003447 (A0A1C3V9Y6), GA0061098_1018165 (A0A1C3XLQ1)
  beta-D-fructose 1,6-bisphosphate = D-glyceraldehyde 3-phosphate + dihydroxyacetone phosphate [RHEA:14729]
